One subsystem of EMBL GEMs Microvirgula aerodenitrificans DSM 15089, a genome-scale metabolic model of Microvirgula aerodenitrificans DSM 15089: 25 reactions and 24 genes.
The model file names no subsystems; reactions are grouped by the subsystem or pathway that their identifiers have in BiGG, VMH, KEGG or MetaCyc, so a group may be only a fragment of its pathway.

1. Adenylosuccinate synthase, EC 6.3.4.4
   L-Aspartate + GTP + IMP → N6-(1,2-Dicarboxyethyl)-AMP + GDP + 2 H+ + Phosphate  (cytosol)
   Genes: WP_028499971.1

2. Adenylsuccinate lyase, EC 4.3.2.2
   N6-(1,2-Dicarboxyethyl)-AMP ⇌ AMP + Fumarate  (cytosol)
   Genes: WP_028499941.1

3. Adenylosuccinate lyase, EC 4.3.2.2
   (S)-2-[5-Amino-1-(5-phospho-D-ribosyl)imidazole-4-carboxamido]succinate ⇌ 5-Amino-1-(5-Phospho-D-ribosyl)imidazole-4-carboxamide + Fumarate  (cytosol)
   Genes: WP_028499941.1

4. Phosphoribosylaminoimidazolecarboxamide formyltransferase, EC 2.1.2.3
   10-Formyltetrahydrofolate + 5-Amino-1-(5-Phospho-D-ribosyl)imidazole-4-carboxamide ⇌ 5-Formamido-1-(5-phospho-D-ribosyl)imidazole-4-carboxamide + 5,6,7,8-Tetrahydrofolate  (cytosol)
   Genes: WP_028499481.1

5. IMP cyclohydrolase, EC 3.5.4.10
   H2O + IMP ⇌ 5-Formamido-1-(5-phospho-D-ribosyl)imidazole-4-carboxamide  (cytosol)
   Genes: WP_028499481.1

6. Phosphoribosylglycinamide formyltransferase, EC 2.1.2.2
   10-Formyltetrahydrofolate + N1-(5-Phospho-D-ribosyl)glycinamide ⇌ N2-Formyl-N1-(5-phospho-D-ribosyl)glycinamide + H+ + 5,6,7,8-Tetrahydrofolate  (cytosol)
   Genes: WP_028500113.1

7. Phosphoribosylformylglycinamidine synthase, EC 6.3.5.3
   ATP + N2-Formyl-N1-(5-phospho-D-ribosyl)glycinamide + L-Glutamine + H2O → ADP + 2-(Formamido)-N1-(5-phospho-D-ribosyl)acetamidine + L-Glutamate + H+ + Phosphate  (cytosol)
   Genes: WP_028499650.1

8. Phosphoribosylaminoimidazole synthase, EC 6.3.3.1
   ATP + 2-(Formamido)-N1-(5-phospho-D-ribosyl)acetamidine → ADP + 5-amino-1-(5-phospho-D-ribosyl)imidazole + 2 H+ + Phosphate  (cytosol)
   Genes: WP_028500112.1

9. Fumarate dependent DHORD, EC 1.3.98.1
   (S)-Dihydroorotate + Fumarate → Orotate + Succinate  (cytosol)
   Genes: WP_084299712.1

10. Orotate phosphoribosyltransferase, EC 2.4.2.10
   Orotidine 5'-phosphate + Diphosphate ⇌ Orotate + 5-Phospho-alpha-D-ribose 1-diphosphate  (cytosol)
   Genes: WP_028499487.1

11. Glutamine phosphoribosyldiphosphate amidotransferase, EC 2.4.2.14
   L-Glutamine + H2O + 5-Phospho-alpha-D-ribose 1-diphosphate → L-Glutamate + Diphosphate + 5-Phospho-beta-D-ribosylamine  (cytosol)
   Genes: WP_028499128.1

12. Phosphoribosylglycinamide synthase, EC 6.3.4.13
   ATP + Glycine + 5-Phospho-beta-D-ribosylamine ⇌ ADP + N1-(5-Phospho-D-ribosyl)glycinamide + H+ + Phosphate  (cytosol)
   Genes: WP_028499483.1

13. GAR transformylase-T, EC 2.1.2.-
   ATP + Formate + N1-(5-Phospho-D-ribosyl)glycinamide → ADP + N2-Formyl-N1-(5-phospho-D-ribosyl)glycinamide + H+ + Phosphate  (cytosol)
   Genes: WP_028497564.1

14. Aspartate carbamoyltransferase, EC 2.1.3.2
   L-Aspartate + Carbamoyl phosphate → N-Carbamoyl-L-aspartate + H+ + Phosphate  (cytosol)
   Genes: WP_028497760.1 or WP_028498711.1 or (WP_028498711.1 and WP_028498712.1)

15. Dihydroorotase, EC 3.5.2.3
   (S)-Dihydroorotate + H2O ⇌ N-Carbamoyl-L-aspartate + H+  (cytosol)
   Genes: WP_028498590.1

16. CTP synthase (glutamine), EC 6.3.4.2
   ATP + L-Glutamine + H2O + UTP → ADP + CTP + L-Glutamate + 2 H+ + Phosphate  (cytosol)
   Genes: WP_028497996.1

17. Dihydoorotic acid dehydrogenase (quinone8)
   (S)-Dihydroorotate + Ubiquinone-8 → Orotate + Ubiquinol-8  (cytosol)
   Genes: WP_084300003.1

18. Dihydroorotic acid (menaquinone-8)
   (S)-Dihydroorotate + Menaquinone 8 → Menaquinol 8 + Orotate  (cytosol)
   Genes: WP_084300003.1

19. Dihydoorotic acid dehydrogenase  irreversible, EC 1.3.99.11
   (S)-Dihydroorotate + O2 → Hydrogen peroxide + Orotate  (cytosol)
   Genes: WP_084299712.1 or WP_084300003.1

20. IMP dehydrogenase, EC 1.1.1.205
   H2O + IMP + NAD+ → H+ + NADH + Xanthosine 5'-phosphate  (cytosol)
   Genes: WP_028497709.1 or WP_028498031.1 or WP_028498442.1

21. GMP synthase, EC 6.3.5.2
   ATP + Ammonium + Xanthosine 5'-phosphate → AMP + GMP + 2 H+ + Diphosphate  (cytosol)
   Genes: WP_028499015.1

22. Guanylate kinase  GMPdATP, EC 2.7.4.8
   DATP + GMP ⇌ DADP + GDP  (cytosol)

23. GMP synthase, EC 6.3.5.2
   ATP + L-Glutamine + H2O + Xanthosine 5'-phosphate → AMP + L-Glutamate + GMP + 2 H+ + Diphosphate  (cytosol)
   Genes: WP_028499015.1 or WP_028500041.1

24. Orotidine-5'-phosphate decarboxylase, EC 4.1.1.23
   H+ + Orotidine 5'-phosphate → CO2 + UMP  (cytosol)
   Genes: WP_051528591.1

25. Phosphoribosylaminoimidazolesuccinocarboxamide synthase, EC 6.3.2.6
   5-amino-1-(5-phospho-D-ribosyl)imidazole-4-carboxylate + L-Aspartate + ATP → (S)-2-[5-Amino-1-(5-phospho-D-ribosyl)imidazole-4-carboxamido]succinate + ADP + H+ + Phosphate  (cytosol)
   Genes: WP_028498516.1

Subsystem: Purine and Pyrimidine Biosynthesis